palmitoleate biosynthesis II (plants and bacteria)

Organism: Capsicum annuum
Source: CannuumCyc enzyme list, placed on PMN pathways by enzyme name (computationally predicted pathway/genome database)

Identifier: PWY-5366
Synonyms: palmitoleic acid biosynthesis
Pathway class: Palmitoleate Biosynthesis
Linked pathways: a palmitoyl-[acp] -> palmitate biosynthesis II (bacteria and plants)
Evidence in the reference record: experimental
References: PMID 1455229

Summary (from the reference record of this pathway):
Oleic acid (18:1Δ9) is the most commonly found mono-unsaturated fatty acids in plant oils. However a number of novel mono-unsaturated fatty acid species are naturally accumulated in some plants. Palmitoleic acid (16:1Δ9) composes from 10% to 65% of the seed oil of several species. Palmitoleic acid is derived from 16:0-ACP by an acyl-ACP delta9 desaturase found in milkweed.

Reaction steps:
1. a palmitoyl-[acp] + 2 reduced ferredoxin [iron-sulfur] cluster + dioxygen + 2 H+ => a palmitoleoyl-[acp] + 2 oxidized ferredoxin [iron-sulfur] cluster + 2 H2O (EC 1.14.19.2; RXN-8389)
   enzyme: stearoyl-[acp] 9-desaturase, encoded by CA01g17610
2. a palmitoleoyl-[acp] + H2O => palmitoleate + a soluble [acyl-carrier protein] + H+ (EC 3.1.2.14; RXN-9550; location: periplasm (sensu Gram-negative Bacteria), cytosol)
   enzyme: palmitoleoyl-[acp] thioesterase, encoded by CA05g08310

Genes (2): CA01g17610, CA05g08310
